Type II secretion/Type IV pili in Floricoccus penangensis ML061-4

Genome GCF_023704295.1 (Bacilli); 3 of 27 orthologous groups present.

- GspE, Type II secretion system/type IV pilus assembly ATPase GspE/PulE/PilB (COG2804): KIW23_RS10440 (WP_251314861.1, 312 aa)
- GspF, Type II secretion system/type IV pilus membrane platform protein GspF/PulF/PilC (COG1459): KIW23_RS10435 (WP_251314860.1, 347 aa)
- PilF, Type IV pilus assembly pilotin PilF, contains TPR repeats (COG3063): KIW23_RS05820 (WP_251314172.1, 560 aa)
Not found in this genome: EpsS (COG6003), FimT (COG4970), GspC (COG3031), GspD (COG1450), GspL (COG4972), GspM (COG3166), GspN (COG6001), GspO (COG1989), GspO (COG2165), GspS (COG6002), ComE (COG4796), PulJ (COG4795), PilO (COG3167), FimV (COG3170), PilA (COG4969), PilE (COG4968), PilJ (COG6004), PilT (COG2805), PilV (COG4967), PilW (COG4966), PilX (COG4726), PilY1 (COG3419), PilX2 (COG6006), PilY2 (COG6005)
